EMBL GEMs Pseudomonas jinjuensis JCM 21621: Transport, Outer Membrane Porin
Organism: Pseudomonas jinjuensis JCM 21621
86 reactions and 8 genes.
The model file names no subsystems; reactions are grouped by the subsystem or pathway that their identifiers have in BiGG, VMH, KEGG or MetaCyc, so a group may be only a fragment of its pathway.

reaction | equation | compartment | EC | gene rule | PMID
3PEPTtex: LalaDgluMdap (tripeptide) transport via diffusion (extracellular to periplasm) | L-alanine-D-glutamate-meso-2,6-diaminoheptanedioate [extracellular space] ⇌ L-alanine-D-glutamate-meso-2,6-diaminoheptanedioate [periplasm] | several | - | - | -
4PEPTtex: LalaDgluMdapDala (pentapeptide) transport via diffusion (extracellular to periplasm) | L-alanine-D-glutamate-meso-2,6-diaminoheptanedioate-D-alanine [extracellular space] ⇌ L-alanine-D-glutamate-meso-2,6-diaminoheptanedioate-D-alanine [periplasm] | several | - | - | -
ACONCtex: Cisaconitat transport via diffusion extracellular to periplasm | Cis-Aconitate [extracellular space] ⇌ Cis-Aconitate [periplasm] | several | - | WP_084314770.1 | -
ACtex: Acetate transport via diffusion (extracellular to periplasm) | Acetate [extracellular space] ⇌ Acetate [periplasm] | several | - | WP_084310428.1 or WP_084311423.1 | -
ADEtex: Adenine transport via diffusion (extracellular to periplasm) | Adenine [extracellular space] ⇌ Adenine [periplasm] | several | - | - | -
AKGtex: Alpha-ketoglutarate transport via diffusion (extracellular to periplasm) | 2-Oxoglutarate [extracellular space] ⇌ 2-Oxoglutarate [periplasm] | several | - | - | -
ALAtex: L-alanine transport via diffusion (extracellular to periplasm) | L-Alanine [extracellular space] ⇌ L-Alanine [periplasm] | several | - | - | -
ARGtex: L-arginine transport via diffusion (extracellular to periplasm) | L-Arginine [extracellular space] ⇌ L-Arginine [periplasm] | several | - | WP_084309868.1 | -
ASNtex: L-asparagine transport via diffusion (extracellular to periplasm) | L-Asparagine [extracellular space] ⇌ L-Asparagine [periplasm] | several | - | - | -
ASPtex: L-aspartate transport via diffusion (extracellular to periplasm) | L-Aspartate [extracellular space] ⇌ L-Aspartate [periplasm] | several | - | - | -
BUTSO3tex: Butanesulfonate transport via diffusion (extracellular to periplasm) | Butanesulfonate [extracellular space] ⇌ Butanesulfonate [periplasm] | several | - | WP_084310428.1 or WP_084311423.1 | -
BUTtex: Butyrate transport via diffusion (extracellular to periplasm) | Butyrate (n-C4:0) [extracellular space] ⇌ Butyrate (n-C4:0) [periplasm] | several | - | WP_084310428.1 or WP_084311423.1 | -
CA2tex: Calcium (Ca+2) transport via diffusion (extracellular to periplasm) | Calcium [extracellular space] ⇌ Calcium [periplasm] | several | 3.6.3.8 | WP_084310428.1 or WP_084311423.1 | -
CD2tex: Cadmium (Cd+2) transport via diffusion (extracellular to periplasm) | Cadmium [extracellular space] ⇌ Cadmium [periplasm] | several | - | WP_084310428.1 or WP_084311423.1 | -
CHLtex: Choline transport via diffusion (extracellular to periplasm) | Choline [extracellular space] ⇌ Choline [periplasm] | several | - | - | -
CITtex: Citrate transport via diffusion (extracellular to periplasm) | Citrate [extracellular space] ⇌ Citrate [periplasm] | several | - | WP_084314770.1 | -
CLtex: Chloride (Cl-1) transport via diffusion (extracellular to periplasm) | Chloride [extracellular space] ⇌ Chloride [periplasm] | several | - | WP_084310428.1 or WP_084311423.1 | -
CO2tex: CO2 transport via diffusion (extracellular to periplasm) | CO2 [extracellular space] ⇌ CO2 [periplasm] | several | - | WP_084310428.1 or WP_084311423.1 | -
COBALT2tex: Cobalt (Co+2) transport via diffusion (extracellular to periplasm) | Co2+ [extracellular space] ⇌ Co2+ [periplasm] | several | - | WP_084310428.1 or WP_084311423.1 | -
CU2tex: Copper (Cu+2) transport via diffusion (extracellular to periplasm) | Cu2+ [extracellular space] ⇌ Cu2+ [periplasm] | several | - | WP_084310428.1 or WP_084311423.1 | -
CUtex: Copper (Cu+1) transport via diffusion (extracellular to periplasm) | Cu+ [extracellular space] ⇌ Cu+ [periplasm] | several | - | WP_084310428.1 or WP_084311423.1 | -
DCAtex: Decanoate transport via diffusion (extracellular to periplasm) | Decanoate (n-C10:0) [extracellular space] ⇌ Decanoate (n-C10:0) [periplasm] | several | - | - | -
D_LACtex: D-lactate transport via diffusion (extracellular to periplasm) | D-Lactate [extracellular space] ⇌ D-Lactate [periplasm] | several | - | - | -
ETHSO3tex: Ethanesulfonate transport via diffusion (extracellular to periplasm) | Ethanesulfonate [extracellular space] ⇌ Ethanesulfonate [periplasm] | several | - | WP_084310428.1 or WP_084311423.1 or WP_084311605.1 | -
ETOHtex: Ethanol transport via diffusion (extracellular to periplasm) | Ethanol [extracellular space] ⇌ Ethanol [periplasm] | several | - | WP_084310428.1 or WP_084311423.1 | -
FE2tex: Iron (II) transport via diffusion (extracellular to periplasm) | Fe2+ [extracellular space] ⇌ Fe2+ [periplasm] | several | - | WP_084310428.1 or WP_084311423.1 | -
FE3tex: Iron (III) transport via diffusion (extracellular to periplasm) | Fe3+ [extracellular space] ⇌ Fe3+ [periplasm] | several | - | WP_084310428.1 or WP_084311423.1 | -
FORtex: Formate transport via diffusion (extracellular to periplasm) | Formate [extracellular space] ⇌ Formate [periplasm] | several | - | WP_084310428.1 or WP_084311423.1 | -
FUMtex: Fumarate transport via diffusion (extracellular to periplasm) | Fumarate [extracellular space] ⇌ Fumarate [periplasm] | several | - | - | -
G3PEtex: Glycero-3-phosphoethanolamine transport via diffusion (extracellular to periplasm) | Sn-Glycero-3-phosphoethanolamine [extracellular space] ⇌ Sn-Glycero-3-phosphoethanolamine [periplasm] | several | - | - | -
GALtex: D-galactose transport via diffusion (extracellular to periplasm) | D-Galactose [extracellular space] ⇌ D-Galactose [periplasm] | several | - | - | -
GALURtex: D-galacturonate transport via diffusion (extracellular to periplasm) | D-Galacturonate [extracellular space] ⇌ D-Galacturonate [periplasm] | several | - | WP_084310428.1 or WP_084311423.1 | -
GLCNtex: D-gluconate transport via diffusion (extracellular to periplasm) | D-Gluconate [extracellular space] ⇌ D-Gluconate [periplasm] | several | - | - | -
GLCURtex: D-glucuronat transport via diffusion (extracellular to periplasm) | D-Glucuronate [extracellular space] ⇌ D-Glucuronate [periplasm] | several | - | WP_084310428.1 or WP_084311423.1 | -
GLYALDtex: Glyceraldehyde transport via diffusion (extracellular to periplasm) | D-Glyceraldehyde [extracellular space] ⇌ D-Glyceraldehyde [periplasm] | several | - | - | -
GLYBtex: Glycine betaine transport via diffusion (extracellular to periplasm) | Glycine betaine [extracellular space] ⇌ Glycine betaine [periplasm] | several | - | - | -
GLYCtex: Glycerol transport via diffusion (extracellular to periplasm) | Glycerol [extracellular space] ⇌ Glycerol [periplasm] | several | - | WP_084310428.1 or WP_084311423.1 | -
GLYtex: Glycine transport via diffusion (extracellular to periplasm) | Glycine [extracellular space] ⇌ Glycine [periplasm] | several | - | - | -
H2Otex: H2O transport via diffusion (extracellular to periplasm) | H2O [extracellular space] ⇌ H2O [periplasm] | several | - | WP_084310428.1 or WP_084310672.1 or WP_084311423.1 (can also be spontaneous) | -
H2Stex: H2s transport via diffusion (extracellular to periplasm) | Hydrogen sulfide [extracellular space] ⇌ Hydrogen sulfide [periplasm] | several | - | - | -
H2tex: Hydrogen transport via diffusion (extracellular to periplasm) | H2 [extracellular space] ⇌ H2 [periplasm] | several | - | WP_084310428.1 or WP_084311423.1 | -
HCINNMtex: 3-hydroxycinnamic acid transport via diffusion (extracellular to periplasm) | 3-hydroxycinnamic acid [extracellular space] ⇌ 3-hydroxycinnamic acid [periplasm] | several | - | - | -
HPPPNtex: 3-(3-hydroxyphenyl)propionate transport via diffusion (extracellular to periplasm) | 3-(3-hydroxy-phenyl)propionate [extracellular space] ⇌ 3-(3-hydroxy-phenyl)propionate [periplasm] | several | - | - | -
Htex: Proton transport via diffusion (extracellular to periplasm) | H+ [extracellular space] ⇌ H+ [periplasm] | several | - | WP_084310428.1 or WP_084311423.1 | -
HYXNtex: Hypoxanthine transport via diffusion (extracellular to periplasm) | Hypoxanthine [extracellular space] ⇌ Hypoxanthine [periplasm] | several | - | WP_084310428.1 or WP_084311423.1 | -
ICITtex: Citrate transport via diffusion extracellular to periplasm | Isocitrate [extracellular space] ⇌ Isocitrate [periplasm] | several | - | WP_084314770.1 | -
ILEtex: L-isoleucine transport via diffusion (extracellular to periplasm) | L-Isoleucine [extracellular space] ⇌ L-Isoleucine [periplasm] | several | - | WP_084310428.1 or WP_084311423.1 | -
INDOLEtex: Indole transport via diffusion (extracellular to periplasm) | Indole [extracellular space] ⇌ Indole [periplasm] | several | - | - | -
ISETACtex: Isethionate transport via diffusion (extracellular to periplasm) | Isethionic acid [extracellular space] ⇌ Isethionic acid [periplasm] | several | - | WP_084310428.1 or WP_084311423.1 or WP_084311605.1 | -
Ktex: Potassium transport via diffusion (extracellular to periplasm) | Potassium [extracellular space] ⇌ Potassium [periplasm] | several | - | WP_084310428.1 or WP_084311423.1 | -
LEUtex: L-leucine transport via diffusion (extracellular to periplasm) | L-Leucine [extracellular space] ⇌ L-Leucine [periplasm] | several | - | WP_084310428.1 or WP_084311423.1 | -
L_LACtex: L-lactate transport via diffusion (extracellular to periplasm) | L-Lactate [extracellular space] ⇌ L-Lactate [periplasm] | several | - | - | -
LYStex: L-lysine transport via diffusion (extracellular to periplasm) | L-Lysine [extracellular space] ⇌ L-Lysine [periplasm] | several | - | WP_084309868.1 or WP_084310428.1 or WP_084311423.1 | -
MALDtex: D-Malate transport via diffusion (extracellular to periplasm) | D-Malate [extracellular space] ⇌ D-Malate [periplasm] | several | - | - | -
MEOHtex: Methanol transport via diffusion (extracellular to periplasm) | Methanol [extracellular space] ⇌ Methanol [periplasm] | several | - | WP_084310428.1 or WP_084311423.1 | -
METtex: L-methionine transport via diffusion (extracellular to periplasm) | L-Methionine [extracellular space] ⇌ L-Methionine [periplasm] | several | - | - | -
MG2tex: Magnesium (Mg+2) transport via diffusion (extracellular to periplasm) | Magnesium [extracellular space] ⇌ Magnesium [periplasm] | several | - | WP_084310428.1 or WP_084311423.1 | -
MNtex: Manganese (Mn+2) transport via diffusion (extracellular to periplasm) | Mn2+ [extracellular space] ⇌ Mn2+ [periplasm] | several | - | WP_084310428.1 or WP_084311423.1 | -
MOBDtex: Molybdate transport via diffusion (extracellular to periplasm) | Molybdate [extracellular space] ⇌ Molybdate [periplasm] | several | - | WP_084310428.1 or WP_084311423.1 | -
MSO3tex: Methanesulfonate transport via diffusion (extracellular to periplasm) | Methanesulfonate [extracellular space] ⇌ Methanesulfonate [periplasm] | several | - | WP_084310428.1 or WP_084311423.1 or WP_084311605.1 | -
N2Otex: Nitrious oxide transport via diffusion (extracellular to periplasm) | Nitrous oxide [extracellular space] ⇌ Nitrous oxide [periplasm] | several | - | - | -
NAtex: Sodium transport via diffusion (extracellular to periplasm) | Sodium [extracellular space] ⇌ Sodium [periplasm] | several | - | WP_084310428.1 or WP_084311423.1 | -
NH4tex: Ammonia transport via diffusion (extracellular to periplasm) | Ammonium [extracellular space] ⇌ Ammonium [periplasm] | several | - | WP_084310428.1 or WP_084311423.1 (can also be spontaneous) | -
NI2tex: Nickel transport via diffusion (extracellular to periplasm) | Nickel [extracellular space] ⇌ Nickel [periplasm] | several | - | WP_084310428.1 or WP_084311423.1 | -
NO2tex: Nitrite transport via diffusion (extracellular to periplasm) | Nitrite [extracellular space] ⇌ Nitrite [periplasm] | several | - | WP_084310428.1 or WP_084311423.1 | -
NO3tex: Nitrate transport via diffusion (extracellular to periplasm) | Nitrate [extracellular space] ⇌ Nitrate [periplasm] | several | - | WP_084310428.1 or WP_084311423.1 | -
OAAtex: Oxaloacetate transport via diffusion extracellular to periplasm | Oxaloacetate [extracellular space] ⇌ Oxaloacetate [periplasm] | several | 5.3.2.2 | - | -
OCTAtex: Octanoate transport via diffusion (extracellular to periplasm) | Octanoate (n-C8:0) [extracellular space] ⇌ Octanoate (n-C8:0) [periplasm] | several | - | - | -
OROTtex: Orotate transport via diffusion (extracellular to periplasm) | Orotate [extracellular space] ⇌ Orotate [periplasm] | several | - | - | -
PHEtex: L-phenylalanine transport via diffusion (extracellular to periplasm) | L-Phenylalanine [extracellular space] ⇌ L-Phenylalanine [periplasm] | several | - | - | -
PItex: Phosphate transport via diffusion (extracellular to periplasm) | Phosphate [extracellular space] ⇌ Phosphate [periplasm] | several | - | WP_084310428.1 or WP_084311423.1 | -
PPAtex: Propionate transport via diffusion | Propionate (n-C3:0) [extracellular space] ⇌ Propionate (n-C3:0) [periplasm] | several | - | WP_084310428.1 or WP_084311423.1 | -
PROGLYtex: L-Prolinylglycine transport via diffusion (extracellular to periplasm) | L-Prolinylglycine [extracellular space] ⇌ L-Prolinylglycine [periplasm] | several | - | - | -
PROtex: L-proline transport via diffusion (extracellular to periplasm) | L-Proline [extracellular space] ⇌ L-Proline [periplasm] | several | - | WP_084314623.1 | -
PTRCtex: Putrescine transport via diffusion (extracellular to periplasm) | Putrescine [extracellular space] ⇌ Putrescine [periplasm] | several | - | - | -
PYRtex: Pyruvate transport via diffusion (extracellular to periplasm) | Pyruvate [extracellular space] ⇌ Pyruvate [periplasm] | several | - | WP_084310428.1 or WP_084311423.1 | -
SERtex: L-serine transport via diffusion (extracellular to periplasm) | L-Serine [extracellular space] ⇌ L-Serine [periplasm] | several | - | - | -
SO3tex: Sulfite transport via diffusion (extracellular to periplasm) | Sulfite [extracellular space] ⇌ Sulfite [periplasm] | several | - | WP_084310428.1 or WP_084311423.1 | -
SO4tex: Sulfate transport via diffusion (extracellular to periplasm) | Sulfate [extracellular space] ⇌ Sulfate [periplasm] | several | - | WP_084310428.1 or WP_084311423.1 | -
TARTRDtex: D-tartrate transport via diffusion (extracellular to periplasm) | D-tartrate [extracellular space] ⇌ D-tartrate [periplasm] | several | - | - | -
TAURtex: Taurine transport via diffusion (extracellular to periplasm) | Taurine [extracellular space] ⇌ Taurine [periplasm] | several | - | WP_084310428.1 or WP_084311423.1 or WP_084311605.1 | -
TRPtex: L-tryptophan transport via diffusion (extracellular to periplasm) | L-Tryptophan [extracellular space] ⇌ L-Tryptophan [periplasm] | several | - | - | -
TSULtex: Thiosulfate transport via diffusion (extracellular to periplasm) | Thiosulfate [extracellular space] ⇌ Thiosulfate [periplasm] | several | - | WP_084310428.1 or WP_084311423.1 | -
UREAtex: Urea transport via diffusion (extracellular to periplasm) | Urea [extracellular space] ⇌ Urea [periplasm] | several | - | WP_084310768.1 | -
VALtex: L-valine transport via diffusion (extracellular to periplasm) | L-Valine [extracellular space] ⇌ L-Valine [periplasm] | several | - | WP_084310428.1 or WP_084311423.1 | -
Zn2tex: Zinc (Zn+2) transport via diffusion (extracellular to periplasm) | Zinc [extracellular space] ⇌ Zinc [periplasm] | several | - | WP_084310428.1 or WP_084311423.1 | -